Pathway: Valine, leucine and isoleucine biosynthesis - Vidua macroura (Pin-tailed whydah)
KEGG pathway vmc00290
Organism: Vidua macroura (Pin-tailed whydah) (Eukaryotes > Animals > Birds > Passeriformes)
The steps and any description are KEGG's general ones. This genome's genes are matched to them by orthology.
Only part of this genome's gene assignments is listed here.
Class: Metabolism > Amino acid metabolism

Reactions:
3-Methyl-2-oxobutanoic acid => L-Valine. L-Valine + 2-Oxoglutarate <=> 3-Methyl-2-oxobutanoic acid + L-Glutamate (R01214, EC 2.6.1.42). Catalysed by branched-chain amino acid aminotransferase: BCAT1 (128807591).
(S)-3-Methyl-2-oxopentanoic acid => L-Isoleucine. L-Isoleucine + 2-Oxoglutarate <=> (S)-3-Methyl-2-oxopentanoic acid + L-Glutamate (R02199, EC 2.6.1.42). Catalysed by branched-chain amino acid aminotransferase: BCAT1.
L-Threonine => 2-Oxobutanoate. L-Threonine <=> 2-Oxobutanoate + Ammonia (R00996, EC 4.3.1.19). Catalysed by threonine dehydratase: 128811117.
L-Leucine <=> 4-Methyl-2-oxopentanoate. L-Leucine + 2-Oxoglutarate <=> 4-Methyl-2-oxopentanoate + L-Glutamate (R01090, EC 2.6.1.42). Catalysed by branched-chain amino acid aminotransferase: BCAT1.
